One subsystem of Gut microbiome atlas model msp_1859, a genome-scale metabolic model of unclassified Alistipes (metagenomic species pangenome msp_1859): 13 reactions.
The model file names no subsystems; reactions are grouped by the subsystem or pathway that their identifiers have in BiGG, VMH, KEGG or MetaCyc, so a group may be only a fragment of its pathway.

reaction | equation | compartment | EC | gene rule | PMID
L-2-Aminoadipate:2-oxoglutarate aminotransferase | 2-Oxoglutarate + L-2-Aminoadipate <-> L-Glutamate + 2-Oxoadipate | cytosol | 2.6.1.39 | - | -
Acetyl-L,L-diaminopimelate aminotransferase | 2-Oxoglutarate + N-acetyl-LL-2,6-diaminopimelate <-> L-Glutamate + L-2-Acetamido-6-oxopimelate | cytosol | 2.6.1.- | - | -
N-Succinyl-L-2,6-diaminoheptanedioate:2-ocoglytarate | 2-Oxoglutarate + N-Succinyl-L-2,6-diaminopimelate <-> L-Glutamate + N-Succinyl-L-2-amino-6-oxopimelate | cytosol | 2.6.1.17 | - | -
Succinyl-CoA:2,3,4,5-tetrahydropyridine-2,6-dicarboxylate | CoA + N-Succinyl-L-2-amino-6-oxopimelate -> H2O + Succinyl-CoA + tetrahydrodipicolinate | cytosol | 2.3.1.117 | - | -
2,3,4,5-Tetrahydrodipicolinate:NAD+ oxidoreductase | NAD + tetrahydrodipicolinate <-> NADH + H+ + Dihydrodipicolinate | cytosol | 1.3.1.26 | - | -
2,3,4,5-Tetrahydrodipicolinate:NADP+ oxidoreductase | NADP + tetrahydrodipicolinate <-> NADPH + H+ + Dihydrodipicolinate | cytosol | 1.3.1.26 | - | -
Acetyl-CoA:L-2,3,4,5-tetrahydrodipicolinate N2-acetyltransferase | H2O + Acetyl-CoA + tetrahydrodipicolinate <-> CoA + L-2-Acetamido-6-oxopimelate | cytosol | 2.3.1.89 | - | -
N6-Acetyl-LL-2,6-diaminoheptanedioate amidohydrolase | H2O + N-acetyl-LL-2,6-diaminopimelate -> Acetate + LL-2,6-Diaminopimelate | cytosol | 3.5.1.47 | - | -
LL-2,6-Diaminoheptanedioate 2-epimerase | LL-2,6-Diaminopimelate <-> meso-2,6-Diaminopimelate | cytosol | 5.1.1.7 | - | -
meso-2,6-Diaminoheptanedioate carboxy-lyase | H+ + meso-2,6-Diaminopimelate -> CO2 + L-Lysine | cytosol | 4.1.1.20 | - | -
UDP-N-acetylmuramoyl-L-alanyl-D-glutamate:meso-2,6- | ATP + meso-2,6-Diaminopimelate + UDP-N-acetylmuramoyl-L-alanyl-D-glutamate -> ADP + Phosphate + H+ + UDP-N-acetylmuramoyl-L-alanyl-D-gamma-glutamyl-meso-2-6-diaminopimelate | cytosol | 6.3.2.13 | - | -
UDP-N-acetylmuramoyl-L-alanyl-D-glutamyl-meso-2,6- | ATP + Ala-Ala + UDP-N-acetylmuramoyl-L-alanyl-D-gamma-glutamyl-meso-2-6-diaminopimelate -> ADP + Phosphate + H+ + UDP-N-acetylmuramoyl-L-alanyl-D-glutamyl-6-carboxy-L-lysyl-D-alanyl- D-alanine | cytosol | 6.3.2.10, 6.3.2.15 | - | -
LL-2,6-diaminoheptanedioate:2-oxoglutarate aminotransferase | 2-Oxoglutarate + LL-2,6-Diaminopimelate -> H2O + L-Glutamate + H+ + tetrahydrodipicolinate | cytosol | 2.6.1.83 | - | -

Subsystem: Lysine biosynthesis